Ubiquinone biosynthesis in Pseudescherichia vulneris NBRC 102420

Class: Cofactor biosynthesis. Proteins placed by automatic annotation (unreviewed entries).

Member: chorismate lyase (EC 4.1.3.40). Genes: ubiC (EV102420_04_00290, A0A090UX17)
  chorismate = 4-hydroxybenzoate + pyruvate [RHEA:16505]
Member: 4-hydroxybenzoate polyprenyltransferase (EC 2.5.1.39). Genes: ubiA (EV102420_04_00280, A0A090UWS9)
  all-trans-octaprenyl diphosphate + 4-hydroxybenzoate = 4-hydroxy-3-(all-trans-octaprenyl)benzoate + diphosphate [RHEA:27782]
Member: 2-methoxy-6-polyprenyl-1,4-benzoquinol methylase (EC 2.1.1.201); demethylmenaquinone methyltransferase (EC 2.1.1.163). Genes: ubiE (EV102420_39_00160, A0A090VYV6)
  a 2-methoxy-6-(all-trans-polyprenyl)benzene-1,4-diol + S-adenosyl-L-methionine = a 5-methoxy-2-methyl-3-(all-trans-polyprenyl)benzene-1,4-diol + S-adenosyl-L-homocysteine + H(+) [RHEA:28286]
  a 2-demethylmenaquinol + S-adenosyl-L-methionine = a menaquinol + S-adenosyl-L-homocysteine + H(+) [RHEA:42640]
Member: 4-hydroxy-3-polyprenylbenzoate decarboxylase (EC 4.1.1.98). Genes: ubiD (EV102420_39_00080, A0A090VAS4)
  a 4-hydroxy-3-(all-trans-polyprenyl)benzoate + H(+) = a 2-(all-trans-polyprenyl)phenol + CO2 [RHEA:41680]
Member: 3-demethylubiquinol 3-O-methyltransferase (EC 2.1.1.64); 2-polyprenyl-6-hydroxyphenol methylase (EC 2.1.1.222). Genes: ubiG (EV102420_07_01720, A0A090UZP0)
  a 3-demethylubiquinol + S-adenosyl-L-methionine = a ubiquinol + S-adenosyl-L-homocysteine + H(+) [RHEA:44380]
  a 3-(all-trans-polyprenyl)benzene-1,2-diol + S-adenosyl-L-methionine = a 2-methoxy-6-(all-trans-polyprenyl)phenol + S-adenosyl-L-homocysteine + H(+) [RHEA:31411]
Other members. Genes: visC (EV102420_02_02750, A0A090UVP9), ubiH (EV102420_02_02760, A0A090UVX5), yhbU (EV102420_08_01230, A0A090UYE8), yhbT (EV102420_08_01240, A0A090UYP1), yhbV (EV102420_08_01220, A0A090V315), ubiB (EV102420_39_00140, A0A090V6D0), yigP (EV102420_39_00150, A0A090V6L8), yqiC (EV102420_08_02000, A0A090VRI4), ubiF (EV102420_13_00480, A0A090VUC0)
